Path2Models BMID000000142200: Glucosinolate biosynthesis
Organism: Amphimedon queenslandica
3 reactions and 1 gene.
The model assigns no subsystems; reactions are grouped by the KEGG pathway of their KEGG reaction, so a group may be only a fragment of its pathway. Arrows are two-way because the pipeline did not curate directions.

1. L-Valine:2-oxoglutarate aminotransferase (MNXR32586_i), EC 2.6.1.42, 2.6.1.6
   3-methyl-2-oxobutanoate + L-glutamate <=> L-valine zwitterion + 2-oxoglutarate  (intracellular)
   Genes: LOC100641810

2. L-Isoleucine:2-oxoglutarate aminotransferase (MNXR31743_i), EC 2.6.1.42, 2.6.1.67
   2-oxoglutarate + L-isoleucine zwitterion <=> (S)-3-methyl-2-oxovalerate + L-glutamate  (intracellular)
   Genes: LOC100641810

3. L-Leucine:2-oxoglutarate aminotransferase (MNXR31792_i), EC 2.6.1.42, 2.6.1.6, 2.6.1.67
   4-methyl-2-oxopentanoate + L-glutamate <=> L-leucine zwitterion + 2-oxoglutarate  (intracellular)
   Genes: LOC100641810